Predicted complex ATG12-ATG16L1-ATG16L2-ATG3 and others
Organism: Homo sapiens
Complex Portal accession: CPX-10669

Components:
RAB19 (Ras-related protein Rab-19, UniProt A4D1S5)
ATG12 (Ubiquitin-like protein ATG12, UniProt O94817)
RAB33A (Ras-related protein Rab-33A, UniProt Q14088)
SPIDR (DNA repair-scaffolding protein, UniProt Q14159)
ZSWIM7 (Zinc finger SWIM domain-containing protein 7, UniProt Q19AV6)
KAZN (Kazrin, UniProt Q674X7)
ATG16L1 (Autophagy-related protein 16-1, UniProt Q676U5)
SWSAP1 (ATPase SWSAP1, UniProt Q6NVH7)
TECPR1 (Tectonin beta-propeller repeat-containing protein 1, UniProt Q7Z6L1)
ATG16L2 (Protein Atg16l2, UniProt Q8NAA4)
RAB33B (Ras-related protein Rab-33B, UniProt Q9H082)
ATG5 (Autophagy protein 5, UniProt Q9H1Y0)
ATG3 (Ubiquitin-like-conjugating enzyme ATG3, UniProt Q9NT62)
WIPI2 (WD repeat domain phosphoinositide-interacting protein 2, UniProt Q9Y4P8)

hu.MAP: huMAP3_14274.1
Evidence: machine learning method evidence used in automatic assertion (ECO:0008004)